Organism: Methanobrevibacter cuticularis. Proteins placed by automatic annotation (unreviewed entries).

Member. Genes: hypF (MBCUT_05650, A0A166CTI6)
  C-terminal L-cysteinyl-[HypE protein] + carbamoyl phosphate + ATP + H2O = C-terminal S-carboxamide-L-cysteinyl-[HypE protein] + AMP + phosphate + diphosphate + H(+) [RHEA:55636]

Pathway: [NiFe] hydrogenase maturation (protein modification) in Methanobrevibacter cuticularis.
